Organism: Phytoactinopolyspora halophila. Proteins placed by automatic annotation (unreviewed entries).

Sub-pathway: FAD from FMN
Step 1 of 1: FAD synthase (EC 2.7.7.2); riboflavin kinase (EC 2.7.1.26). Genes: DPM12_07290 (A0A329QYM4)
  FMN + ATP + H(+) = FAD + diphosphate [RHEA:17237]
  riboflavin + ATP = FMN + ADP + H(+) [RHEA:14357]

Pathway: FAD biosynthesis (cofactor biosynthesis) in Phytoactinopolyspora halophila.
